Cell Envelope Biosynthesis in Kiloniella laminariae DSM 19542
Subsystem of EMBL GEMs Kiloniella laminariae DSM 19542, a genome-scale metabolic model of Kiloniella laminariae DSM 19542. It holds 118 reactions and 50 genes.
The model file names no subsystems; reactions are grouped by the subsystem or pathway that their identifiers have in BiGG, VMH, KEGG or MetaCyc, so a group may be only a fragment of its pathway.

1. 3-oxoacyl-[acyl-carrier-protein] reductase (n-C4:0), EC 1.1.1.100
   Acetoacetyl-ACP + H+ + Nicotinamide adenine dinucleotide phosphate - reduced <=> (3R)-3-Hydroxyacyl-[acyl-carrier protein] + Nicotinamide adenine dinucleotide phosphate  (cytosol)
   Genes: WP_020590913.1 or WP_020592660.1 or WP_020592910.1 or WP_020593106.1 or WP_020594056.1 or WP_020594237.1

2. 3-hydroxyacyl-[acyl-carrier-protein] dehydratase (n-C4:0), EC 4.2.1.58
   (3R)-3-Hydroxyacyl-[acyl-carrier protein] => But-2-enoyl-[acyl-carrier protein] + H2O  (cytosol)
   Genes: WP_020590570.1 or WP_020593691.1

3. Enoyl-[acyl-carrier-protein] reductase (NADH) (n-C4:0), EC 2.3.1.-
   But-2-enoyl-[acyl-carrier protein] + H+ + Nicotinamide adenine dinucleotide - reduced => Butyryl-ACP (n-C4:0ACP) + Nicotinamide adenine dinucleotide  (cytosol)
   Genes: WP_020590568.1 or WP_020592287.1 or WP_020592653.1

4. 3-oxoacyl-[acyl-carrier-protein] synthase (n-C6:0), EC 2.3.1.86
   Butyryl-ACP (n-C4:0ACP) + H+ + Malonyl-[acyl-carrier protein] => 3-Oxohexanoyl-[acyl-carrier protein] + Acyl carrier protein + CO2  (cytosol)
   Genes: WP_020590569.1 or WP_020593306.1 or WP_020594054.1

5. 3-oxoacyl-[acyl-carrier-protein] reductase (n-C6:0), EC 2.3.1.86
   3-Oxohexanoyl-[acyl-carrier protein] + H+ + Nicotinamide adenine dinucleotide phosphate - reduced <=> (R)-3-Hydroxyhexanoyl-[acyl-carrier protein] + Nicotinamide adenine dinucleotide phosphate  (cytosol)
   Genes: WP_020590913.1 or WP_020592660.1 or WP_020592910.1 or WP_020593106.1 or WP_020594056.1 or WP_020594237.1

6. 3-hydroxyacyl-[acyl-carrier-protein] dehydratase (n-C6:0), EC 4.2.1.59
   (R)-3-Hydroxyhexanoyl-[acyl-carrier protein] => H2O + Trans-Hex-2-enoyl-[acyl-carrier protein]  (cytosol)
   Genes: WP_020590570.1 or WP_020593691.1

7. Enoyl-[acyl-carrier-protein] reductase (NADH) (n-C6:0), EC 2.3.1.-
   H+ + Nicotinamide adenine dinucleotide - reduced + Trans-Hex-2-enoyl-[acyl-carrier protein] => Hexanoyl-ACP (n-C6:0ACP) + Nicotinamide adenine dinucleotide  (cytosol)
   Genes: WP_020590568.1 or WP_020592287.1 or WP_020592653.1

8. 3-oxoacyl-[acyl-carrier-protein] synthase (n-C8:0), EC 2.3.1.86
   H+ + Hexanoyl-ACP (n-C6:0ACP) + Malonyl-[acyl-carrier protein] => 3-Oxooctanoyl-[acyl-carrier protein] + Acyl carrier protein + CO2  (cytosol)
   Genes: WP_020590569.1 or WP_020593306.1 or WP_020594054.1

9. 3-oxoacyl-[acyl-carrier-protein] reductase (n-C8:0), EC 2.3.1.86
   3-Oxooctanoyl-[acyl-carrier protein] + H+ + Nicotinamide adenine dinucleotide phosphate - reduced <=> (R)-3-Hydroxyoctanoyl-[acyl-carrier protein] + Nicotinamide adenine dinucleotide phosphate  (cytosol)
   Genes: WP_020590913.1 or WP_020592660.1 or WP_020592910.1 or WP_020593106.1 or WP_020594056.1 or WP_020594237.1

10. 3-hydroxyacyl-[acyl-carrier-protein] dehydratase (n-C8:0), EC 4.2.1.59
   (R)-3-Hydroxyoctanoyl-[acyl-carrier protein] => H2O + Trans-Oct-2-enoyl-[acyl-carrier protein]  (cytosol)
   Genes: WP_020590570.1 or WP_020593691.1

11. Enoyl-[acyl-carrier-protein] reductase (NADH) (n-C8:0), EC 2.3.1.-
   H+ + Nicotinamide adenine dinucleotide - reduced + Trans-Oct-2-enoyl-[acyl-carrier protein] => Nicotinamide adenine dinucleotide + Octanoyl-ACP (n-C8:0ACP)  (cytosol)
   Genes: WP_020590568.1 or WP_020592287.1 or WP_020592653.1

12. 3-oxoacyl-[acyl-carrier-protein] synthase (n-C10:0), EC 2.3.1.86
   H+ + Malonyl-[acyl-carrier protein] + Octanoyl-ACP (n-C8:0ACP) => 3-Oxodecanoyl-[acyl-carrier protein] + Acyl carrier protein + CO2  (cytosol)
   Genes: WP_020590569.1 or WP_020593306.1 or WP_020594054.1

13. 3-oxoacyl-[acyl-carrier-protein] reductase (n-C10:0), EC 2.3.1.86
   3-Oxodecanoyl-[acyl-carrier protein] + H+ + Nicotinamide adenine dinucleotide phosphate - reduced <=> (R)-3-Hydroxydecanoyl-[acyl-carrier protein] + Nicotinamide adenine dinucleotide phosphate  (cytosol)
   Genes: WP_020590913.1 or WP_020592660.1 or WP_020592910.1 or WP_020593106.1 or WP_020594056.1 or WP_020594237.1

14. 3-hydroxyacyl-[acyl-carrier-protein] dehydratase (n-C10:0), EC 4.2.1.59
   (R)-3-Hydroxydecanoyl-[acyl-carrier protein] => H2O + Trans-Dec-2-enoyl-[acyl-carrier protein]  (cytosol)
   Genes: WP_020590570.1 or WP_020593691.1

15. Enoyl-[acyl-carrier-protein] reductase (NADH) (n-C10:0), EC 2.3.1.-
   H+ + Nicotinamide adenine dinucleotide - reduced + Trans-Dec-2-enoyl-[acyl-carrier protein] => Decanoyl-ACP (n-C10:0ACP) + Nicotinamide adenine dinucleotide  (cytosol)
   Genes: WP_020590568.1 or WP_020592287.1 or WP_020592653.1

16. 3-oxoacyl-[acyl-carrier-protein] synthase (n-C12:0), EC 2.3.1.86
   Decanoyl-ACP (n-C10:0ACP) + H+ + Malonyl-[acyl-carrier protein] => 3-Oxododecanoyl-[acyl-carrier protein] + Acyl carrier protein + CO2  (cytosol)
   Genes: WP_020590569.1 or WP_020593306.1 or WP_020594054.1

17. 3-oxoacyl-[acyl-carrier-protein] reductase (n-C12:0), EC 2.3.1.86
   3-Oxododecanoyl-[acyl-carrier protein] + H+ + Nicotinamide adenine dinucleotide phosphate - reduced <=> (R)-3-Hydroxydodecanoyl-[acyl-carrier protein] + Nicotinamide adenine dinucleotide phosphate  (cytosol)
   Genes: WP_020590913.1 or WP_020592660.1 or WP_020592910.1 or WP_020593106.1 or WP_020594056.1 or WP_020594237.1

18. 3-hydroxyacyl-[acyl-carrier-protein] dehydratase (n-C12:0), EC 4.2.1.59
   (R)-3-Hydroxydodecanoyl-[acyl-carrier protein] => H2O + Trans-Dodec-2-enoyl-[acyl-carrier protein]  (cytosol)
   Genes: WP_020590570.1 or WP_020593691.1

19. Enoyl-[acyl-carrier-protein] reductase (NADH) (n-C12:0), EC 2.3.1.-
   H+ + Nicotinamide adenine dinucleotide - reduced + Trans-Dodec-2-enoyl-[acyl-carrier protein] => Dodecanoyl-ACP (n-C12:0ACP) + Nicotinamide adenine dinucleotide  (cytosol)
   Genes: WP_020590568.1 or WP_020592287.1 or WP_020592653.1

20. 3-oxoacyl-[acyl-carrier-protein] synthase (n-C14:0), EC 2.3.1.86
   Dodecanoyl-ACP (n-C12:0ACP) + H+ + Malonyl-[acyl-carrier protein] => 3-Oxotetradecanoyl-[acyl-carrier protein] + Acyl carrier protein + CO2  (cytosol)
   Genes: WP_020590569.1 or WP_020593306.1 or WP_020594054.1

21. 3-oxoacyl-[acyl-carrier-protein] reductase (n-C14:0), EC 2.3.1.86
   3-Oxotetradecanoyl-[acyl-carrier protein] + H+ + Nicotinamide adenine dinucleotide phosphate - reduced <=> (R)-3-Hydroxytetradecanoyl-[acyl-carrier protein] + Nicotinamide adenine dinucleotide phosphate  (cytosol)
   Genes: WP_020590913.1 or WP_020592660.1 or WP_020592910.1 or WP_020593106.1 or WP_020594056.1 or WP_020594237.1

22. 3-hydroxyacyl-[acyl-carrier-protein] dehydratase (n-C14:0), EC 4.2.1.59
   (R)-3-Hydroxytetradecanoyl-[acyl-carrier protein] => H2O + Trans-Tetradec-2-enoyl-[acyl-carrier protein]  (cytosol)
   Genes: WP_020590570.1 or WP_020593691.1

23. Enoyl-[acyl-carrier-protein] reductase (NADH) (n-C14:0), EC 2.3.1.-
   H+ + Nicotinamide adenine dinucleotide - reduced + Trans-Tetradec-2-enoyl-[acyl-carrier protein] => Myristoyl-ACP (n-C14:0ACP) + Nicotinamide adenine dinucleotide  (cytosol)
   Genes: WP_020590568.1 or WP_020592287.1 or WP_020592653.1

24. 3-oxoacyl-[acyl-carrier-protein] synthase (n-C16:0), EC 2.3.1.86
   H+ + Malonyl-[acyl-carrier protein] + Myristoyl-ACP (n-C14:0ACP) => 3-Oxohexadecanoyl-[acyl-carrier protein] + Acyl carrier protein + CO2  (cytosol)
   Genes: WP_020590569.1 or WP_020593306.1 or WP_020594054.1

25. 3-oxoacyl-[acyl-carrier-protein] reductase (n-C16:0), EC 2.3.1.86
   3-Oxohexadecanoyl-[acyl-carrier protein] + H+ + Nicotinamide adenine dinucleotide phosphate - reduced <=> R-3-hydroxypalmitoyl-[acyl-carrier protein] + Nicotinamide adenine dinucleotide phosphate  (cytosol)
   Genes: WP_020590913.1 or WP_020592660.1 or WP_020592910.1 or WP_020593106.1 or WP_020594056.1 or WP_020594237.1

26. 3-hydroxyacyl-[acyl-carrier-protein] dehydratase (n-C16:0), EC 4.2.1.59
   R-3-hydroxypalmitoyl-[acyl-carrier protein] => H2O + Trans-Hexadec-2-enoyl-[acyl-carrier protein]  (cytosol)
   Genes: WP_020590570.1 or WP_020593691.1

27. Enoyl-[acyl-carrier-protein] reductase (NADH) (n-C16:0), EC 1.3.1.9
   H+ + Nicotinamide adenine dinucleotide - reduced + Trans-Hexadec-2-enoyl-[acyl-carrier protein] => Nicotinamide adenine dinucleotide + Palmitoyl-ACP (n-C16:0ACP)  (cytosol)
   Genes: WP_020590568.1 or WP_020592287.1 or WP_020592653.1

28. 3-oxoacyl-[acyl-carrier-protein] synthase (n-C18:0), EC 2.3.1.41
   H+ + Malonyl-[acyl-carrier protein] + Palmitoyl-ACP (n-C16:0ACP) => 3-Oxooctadecanoyl-[acyl-carrier protein] + Acyl carrier protein + CO2  (cytosol)
   Genes: WP_020590569.1 or WP_020593306.1 or WP_020594054.1

29. 3-oxoacyl-[acyl-carrier-protein] reductase (n-C18:0), EC 1.1.1.100
   3-Oxooctadecanoyl-[acyl-carrier protein] + H+ + Nicotinamide adenine dinucleotide phosphate - reduced <=> (R)-3-Hydroxyoctadecanoyl-[acyl-carrier protein] + Nicotinamide adenine dinucleotide phosphate  (cytosol)
   Genes: WP_020590913.1 or WP_020592660.1 or WP_020592910.1 or WP_020593106.1 or WP_020594056.1 or WP_020594237.1

30. 3-hydroxyacyl-[acyl-carrier-protein] dehydratase (n-C18:0), EC 4.2.1.61
   (R)-3-Hydroxyoctadecanoyl-[acyl-carrier protein] => H2O + Trans-octadec-2-enoyl-[acyl-carrier protein]  (cytosol)
   Genes: WP_020590570.1 or WP_020593691.1

31. Enoyl-[acyl-carrier-protein] reductase (NADH) (n-C18:0), EC 1.3.1.9
   H+ + Nicotinamide adenine dinucleotide - reduced + Trans-octadec-2-enoyl-[acyl-carrier protein] => Nicotinamide adenine dinucleotide + Octadecanoyl-ACP (n-C18:0ACP)  (cytosol)
   Genes: WP_020590568.1 or WP_020592287.1 or WP_020592653.1

32. Enoyl-[acyl-carrier-protein] reductase (NADPH) (n-C18:0), EC 1.3.1.10
   H+ + Nicotinamide adenine dinucleotide phosphate - reduced + Trans-octadec-2-enoyl-[acyl-carrier protein] => Nicotinamide adenine dinucleotide phosphate + Octadecanoyl-ACP (n-C18:0ACP)  (cytosol)
   Genes: WP_020590568.1 or WP_020592653.1

33. Acyl-[acyl-carrier-protein] synthetase (n-C14:0), EC 6.2.1.20
   Acyl carrier protein + ATP + Tetradecanoate (n-C14:0) => AMP + Myristoyl-ACP (n-C14:0ACP) + Diphosphate  (cytosol)
   Genes: WP_020591194.1 or WP_020592450.1 or (WP_020591194.1 and WP_020594055.1)

34. Acyl-[acyl-carrier-protein] synthetase  (n-C14:1), EC 6.2.1.20
   Acyl carrier protein + ATP + Tetradecenoate (n-C14:1) => AMP + Diphosphate + Cis-tetradec-7-enoyl-[acyl-carrier protein] (n-C14:1)  (cytosol)
   Genes: WP_020591194.1 or WP_020592450.1 or (WP_020591194.1 and WP_020594055.1)

35. 3-oxoacyl-[acyl-carrier-protein] synthase (n-C16:1), EC 2.3.1.41
   H+ + Malonyl-[acyl-carrier protein] + Cis-tetradec-7-enoyl-[acyl-carrier protein] (n-C14:1) => 3-oxo-cis-palm-9-eoyl-[acyl-carrier protein] + Acyl carrier protein + CO2  (cytosol)
   Genes: WP_020590569.1 or WP_020593306.1 or WP_020594054.1

36. 3-oxoacyl-[acyl-carrier-protein] reductase (n-C16:1), EC 1.1.1.100
   3-oxo-cis-palm-9-eoyl-[acyl-carrier protein] + H+ + Nicotinamide adenine dinucleotide phosphate - reduced => (R)-3-hydroxy-cis-palm-9-eoyl-[acyl-carrier protein] + Nicotinamide adenine dinucleotide phosphate  (cytosol)
   Genes: WP_020590913.1 or WP_020592660.1 or WP_020592910.1 or WP_020593106.1 or WP_020594056.1 or WP_020594237.1

37. 3-hydroxyacyl-[acyl-carrier-protein] dehydratase (n-C16:1), EC 4.2.1.61
   (R)-3-hydroxy-cis-palm-9-eoyl-[acyl-carrier protein] => H2O + Trans-3-cis-9-palmitoleoyl-[acyl-carrier protein]  (cytosol)
   Genes: WP_020590570.1 or WP_020593691.1

38. Enoyl-[acyl-carrier-protein] reductase (NADH) (n-C16:1), EC 1.3.1.9
   H+ + Nicotinamide adenine dinucleotide - reduced + Trans-3-cis-9-palmitoleoyl-[acyl-carrier protein] => Cis-hexadec-9-enoyl-[acyl-carrier protein] (n-C16:1) + Nicotinamide adenine dinucleotide  (cytosol)
   Genes: WP_020590568.1 or WP_020592287.1 or WP_020592653.1

39. 3-oxoacyl-[acyl-carrier-protein] synthase (n-C18:1), EC 2.3.1.179
   H+ + Cis-hexadec-9-enoyl-[acyl-carrier protein] (n-C16:1) + Malonyl-[acyl-carrier protein] => 3-oxo-cis-vacc-11-enoyl-[acyl-carrier protein] + Acyl carrier protein + CO2  (cytosol)
   Genes: WP_020590569.1 or WP_020593306.1 or WP_020594054.1

40. 3-oxoacyl-[acyl-carrier-protein] reductase (n-C18:1), EC 1.1.1.100
   3-oxo-cis-vacc-11-enoyl-[acyl-carrier protein] + H+ + Nicotinamide adenine dinucleotide phosphate - reduced => (R)-3-hydroxy-cis-vacc-11-enoyl-[acyl-carrier protein] + Nicotinamide adenine dinucleotide phosphate  (cytosol)
   Genes: WP_020590913.1 or WP_020592660.1 or WP_020592910.1 or WP_020593106.1 or WP_020594056.1 or WP_020594237.1

41. 3-hydroxyacyl-[acyl-carrier-protein] dehydratase (n-C18:1), EC 4.2.1.61
   (R)-3-hydroxy-cis-vacc-11-enoyl-[acyl-carrier protein] => H2O + Trans-3-cis-11-vacceoyl-[acyl-carrier protein]  (cytosol)
   Genes: WP_020590570.1 or WP_020593691.1

42. Enoyl-[acyl-carrier-protein] reductase (NADH) (n-C18:1), EC 1.3.1.9
   H+ + Nicotinamide adenine dinucleotide - reduced + Trans-3-cis-11-vacceoyl-[acyl-carrier protein] => Nicotinamide adenine dinucleotide + Cis-octadec-11-enoyl-[acyl-carrier protein] (n-C18:1)  (cytosol)
   Genes: WP_020590568.1 or WP_020592287.1 or WP_020592653.1

43. Enoyl-[acyl-carrier-protein] reductase (NADPH) (n-C18:1), EC 1.3.1.10
   H+ + Nicotinamide adenine dinucleotide phosphate - reduced + Trans-3-cis-11-vacceoyl-[acyl-carrier protein] => Nicotinamide adenine dinucleotide phosphate + Cis-octadec-11-enoyl-[acyl-carrier protein] (n-C18:1)  (cytosol)
   Genes: WP_020590568.1 or WP_020592653.1

44. Acyl-[acyl-carrier-protein] synthetase  (n-C16:0), EC 6.2.1.20
   Acyl carrier protein + ATP + Hexadecanoate (n-C16:0) => AMP + Palmitoyl-ACP (n-C16:0ACP) + Diphosphate  (cytosol)
   Genes: WP_020591194.1 or WP_020592450.1 or (WP_020591194.1 and WP_020594055.1)

45. Acyl-[acyl-carrier-protein] synthetase  (n-C16:1)
   Acyl carrier protein + ATP + Hexadecenoate (n-C16:1) => AMP + Cis-hexadec-9-enoyl-[acyl-carrier protein] (n-C16:1) + Diphosphate  (cytosol)
   Genes: WP_020591194.1 or WP_020592450.1 or (WP_020591194.1 and WP_020594055.1)

46. Acyl-[acyl-carrier-protein] synthetase  (n-C18:1)
   Acyl carrier protein + ATP + Octadecenoate (n-C18:1) => AMP + Cis-octadec-11-enoyl-[acyl-carrier protein] (n-C18:1) + Diphosphate  (cytosol)
   Genes: WP_020591194.1 or WP_020592450.1 or (WP_020591194.1 and WP_020594055.1)

47. Acyl-[acyl-carrier-protein] synthetase  (n-C18:0), EC 6.2.1.20
   Acyl carrier protein + ATP + Octadecanoate (n-C18:0) => AMP + Octadecanoyl-ACP (n-C18:0ACP) + Diphosphate  (cytosol)
   Genes: WP_020592450.1 or (WP_020591194.1 and WP_020594055.1)

48. Acyl-[acyl-carrier-protein] synthetase  (n-C12:0), EC 6.2.1.
   Acyl carrier protein + ATP + Dodecanoate (n-C12:0) => AMP + Dodecanoyl-ACP (n-C12:0ACP) + Diphosphate  (cytosol)
   Genes: WP_020592450.1 or (WP_020591194.1 and WP_020594055.1)

49. Acyl-[acyl-carrier-protein] synthetase  (n-C10:0), EC 6.2.1.20
   Acyl carrier protein + ATP + Decanoate (n-C10:0) => AMP + Decanoyl-ACP (n-C10:0ACP) + Diphosphate  (cytosol)
   Genes: WP_020592450.1 or (WP_020591194.1 and WP_020594055.1)

50. Acyl-[acyl-carrier-protein] synthetase  (n-C8:0), EC 6.2.1.
   Acyl carrier protein + ATP + Octanoate (n-C8:0) => AMP + Octanoyl-ACP (n-C8:0ACP) + Diphosphate  (cytosol)
   Genes: WP_020592450.1 or (WP_020591194.1 and WP_020594055.1)

51. Enoyl-[acyl-carrier-protein] reductase (NADPH) (n-C16:1), EC 1.3.1.10
   H+ + Nicotinamide adenine dinucleotide phosphate - reduced + Trans-3-cis-9-palmitoleoyl-[acyl-carrier protein] => Cis-hexadec-9-enoyl-[acyl-carrier protein] (n-C16:1) + Nicotinamide adenine dinucleotide phosphate  (cytosol)
   Genes: WP_020590568.1 or WP_020592653.1

52. Enoyl-[acyl-carrier-protein] reductase (NADPH) (n-C16:0), EC 1.3.1.10
   H+ + Nicotinamide adenine dinucleotide phosphate - reduced + Trans-Hexadec-2-enoyl-[acyl-carrier protein] => Nicotinamide adenine dinucleotide phosphate + Palmitoyl-ACP (n-C16:0ACP)  (cytosol)
   Genes: WP_020590568.1 or WP_020592653.1

53. Enoyl-[acyl-carrier-protein] reductase (NADPH) (n-C14:0), EC 2.3.1.86
   H+ + Nicotinamide adenine dinucleotide phosphate - reduced + Trans-Tetradec-2-enoyl-[acyl-carrier protein] => Myristoyl-ACP (n-C14:0ACP) + Nicotinamide adenine dinucleotide phosphate  (cytosol)
   Genes: WP_020590568.1 or WP_020592653.1

54. Enoyl-[acyl-carrier-protein] reductase (NADPH) (n-C12:0), EC 2.3.1.86
   H+ + Nicotinamide adenine dinucleotide phosphate - reduced + Trans-Dodec-2-enoyl-[acyl-carrier protein] => Dodecanoyl-ACP (n-C12:0ACP) + Nicotinamide adenine dinucleotide phosphate  (cytosol)
   Genes: WP_020590568.1 or WP_020592653.1

55. Enoyl-[acyl-carrier-protein] reductase (NADPH) (n-C10:0), EC 2.3.1.86
   H+ + Nicotinamide adenine dinucleotide phosphate - reduced + Trans-Dec-2-enoyl-[acyl-carrier protein] => Decanoyl-ACP (n-C10:0ACP) + Nicotinamide adenine dinucleotide phosphate  (cytosol)
   Genes: WP_020590568.1 or WP_020592653.1

56. Trans-2-decenoyl-ACP isomerase
   Trans-Dec-2-enoyl-[acyl-carrier protein] <=> Cis-dec-3-enoyl-[acyl-carrier protein] (n-C10:1)  (cytosol)
   Genes: WP_020590570.1 or WP_020593691.1

57. 3-oxoacyl-[acyl-carrier-protein] synthase (n-C12:1), EC 2.3.1.41
   Cis-dec-3-enoyl-[acyl-carrier protein] (n-C10:1) + H+ + Malonyl-[acyl-carrier protein] => 3-oxo-cis-dodec-5-enoyl-[acyl-carrier protein] + Acyl carrier protein + CO2  (cytosol)
   Genes: WP_020590569.1 or WP_020593306.1 or WP_020594054.1

58. 3-oxoacyl-[acyl-carrier-protein] reductase (n-C12:1), EC 1.1.1.100
   3-oxo-cis-dodec-5-enoyl-[acyl-carrier protein] + H+ + Nicotinamide adenine dinucleotide phosphate - reduced => (R)-3-hydroxy-cis-dodec-5-enoyl-[acyl-carrier protein] + Nicotinamide adenine dinucleotide phosphate  (cytosol)
   Genes: WP_020590913.1 or WP_020592660.1 or WP_020592910.1 or WP_020593106.1 or WP_020594056.1 or WP_020594237.1

59. 3-hydroxyacyl-[acyl-carrier-protein] dehydratase (n-C12:1), EC 4.2.1.61
   (R)-3-hydroxy-cis-dodec-5-enoyl-[acyl-carrier protein] => H2O + Trans-3-cis-5-dodecenoyl-[acyl-carrier protein]  (cytosol)
   Genes: WP_020590570.1 or WP_020593691.1

60. Enoyl-[acyl-carrier-protein] reductase (NADH) (n-C12:1), EC 1.3.1.9
   H+ + Nicotinamide adenine dinucleotide - reduced + Trans-3-cis-5-dodecenoyl-[acyl-carrier protein] => Cis-dodec-5-enoyl-[acyl-carrier protein] (n-C12:1) + Nicotinamide adenine dinucleotide  (cytosol)
   Genes: WP_020590568.1 or WP_020592287.1 or WP_020592653.1

61. 3-oxoacyl-[acyl-carrier-protein] synthase (n-C14:1), EC 2.3.1.41
   Cis-dodec-5-enoyl-[acyl-carrier protein] (n-C12:1) + H+ + Malonyl-[acyl-carrier protein] => 3-oxo-cis-myristol-7-eoyl-[acyl-carrier protein] + Acyl carrier protein + CO2  (cytosol)
   Genes: WP_020590569.1 or WP_020593306.1 or WP_020594054.1

62. 3-oxoacyl-[acyl-carrier-protein] reductase (n-C14:1), EC 1.1.1.100
   3-oxo-cis-myristol-7-eoyl-[acyl-carrier protein] + H+ + Nicotinamide adenine dinucleotide phosphate - reduced => (R)-3-hydroxy-cis-myristol-7-eoyl-[acyl-carrier protein] + Nicotinamide adenine dinucleotide phosphate  (cytosol)
   Genes: WP_020590913.1 or WP_020592660.1 or WP_020592910.1 or WP_020593106.1 or WP_020594056.1 or WP_020594237.1

63. 3-hydroxyacyl-[acyl-carrier-protein] dehydratase (n-C14:1), EC 4.2.1.61
   (R)-3-hydroxy-cis-myristol-7-eoyl-[acyl-carrier protein] => H2O + Trans-3-cis-7-myristoleoyl-[acyl-carrier protein]  (cytosol)
   Genes: WP_020590570.1 or WP_020593691.1

64. Enoyl-[acyl-carrier-protein] reductase (NADH) (n-C14:1), EC 1.3.1.9
   H+ + Nicotinamide adenine dinucleotide - reduced + Trans-3-cis-7-myristoleoyl-[acyl-carrier protein] => Nicotinamide adenine dinucleotide + Cis-tetradec-7-enoyl-[acyl-carrier protein] (n-C14:1)  (cytosol)
   Genes: WP_020590568.1 or WP_020592287.1 or WP_020592653.1

65. Enoyl-[acyl-carrier-protein] reductase (NADPH) (n-C14:1), EC 1.3.1.10
   H+ + Nicotinamide adenine dinucleotide phosphate - reduced + Trans-3-cis-7-myristoleoyl-[acyl-carrier protein] => Nicotinamide adenine dinucleotide phosphate + Cis-tetradec-7-enoyl-[acyl-carrier protein] (n-C14:1)  (cytosol)
   Genes: WP_020590568.1 or WP_020592653.1

66. Enoyl-[acyl-carrier-protein] reductase (NADPH) (n-C12:1), EC 1.3.1.10
   H+ + Nicotinamide adenine dinucleotide phosphate - reduced + Trans-3-cis-5-dodecenoyl-[acyl-carrier protein] => Cis-dodec-5-enoyl-[acyl-carrier protein] (n-C12:1) + Nicotinamide adenine dinucleotide phosphate  (cytosol)
   Genes: WP_020590568.1 or WP_020592653.1

67. Enoyl-[acyl-carrier-protein] reductase (NADPH) (n-C8:0), EC 2.3.1.86
   H+ + Nicotinamide adenine dinucleotide phosphate - reduced + Trans-Oct-2-enoyl-[acyl-carrier protein] => Nicotinamide adenine dinucleotide phosphate + Octanoyl-ACP (n-C8:0ACP)  (cytosol)
   Genes: WP_020590568.1 or WP_020592653.1

68. Enoyl-[acyl-carrier-protein] reductase (NADPH) (n-C6:0), EC 2.3.1.86
   H+ + Nicotinamide adenine dinucleotide phosphate - reduced + Trans-Hex-2-enoyl-[acyl-carrier protein] => Hexanoyl-ACP (n-C6:0ACP) + Nicotinamide adenine dinucleotide phosphate  (cytosol)
   Genes: WP_020590568.1 or WP_020592653.1

69. Enoyl-[acyl-carrier-protein] reductase (NADPH) (n-C4:0), EC 2.3.1.86
   But-2-enoyl-[acyl-carrier protein] + H+ + Nicotinamide adenine dinucleotide phosphate - reduced => Butyryl-ACP (n-C4:0ACP) + Nicotinamide adenine dinucleotide phosphate  (cytosol)
   Genes: WP_020590568.1 or WP_020592653.1

70. D-alanine-D-alanine ligase (reversible), EC 6.3.2.4
   2 D-Alanine + ATP <=> ADP + D-Alanyl-D-alanine + H+ + Phosphate  (cytosol)
   Genes: WP_020592594.1

71. UDP-N-acetylmuramoyl-L-alanyl-D-glutamyl-meso-2,6-diaminopimeloyl-D-alanyl-D-alanine synthetase, EC 6.3.2.10
   D-Alanyl-D-alanine + ATP + UDP-N-acetylmuramoyl-L-alanyl-D-gamma-glutamyl-meso-2,6-diaminopimelate => ADP + H+ + Phosphate + UDP-N-acetylmuramoyl-L-alanyl-D-glutamyl-meso-2,6-diaminopimeloyl-D-alanyl-D-alanine  (cytosol)
   Genes: WP_020592601.1

72. Phospho-N-acetylmuramoyl-pentapeptide-transferase (meso-2,6-diaminopimelate), EC 2.7.8.13
   Undecaprenyl phosphate + UDP-N-acetylmuramoyl-L-alanyl-D-glutamyl-meso-2,6-diaminopimeloyl-D-alanyl-D-alanine => Undecaprenyl-diphospho-N-acetylmuramoyl-L-alanyl-D-glutamyl-meso-2,6-diaminopimeloyl-D-alanyl-D-alanine + UMP  (cytosol)
   Genes: WP_020592600.1

73. UDP-N-acetylglucosamine-N-acetylmuramyl-(pentapeptide)pyrophosphoryl-undecaprenol N-acetylglucosamine transferase, EC 2.4.1.227
   UDP-N-acetyl-D-glucosamine + Undecaprenyl-diphospho-N-acetylmuramoyl-L-alanyl-D-glutamyl-meso-2,6-diaminopimeloyl-D-alanyl-D-alanine => H+ + Undecaprenyl-diphospho-N-acetylmuramoyl-(N-acetylglucosamine)-L-ala-D-glu-meso-2,6-diaminopimeloyl-D-ala-D-ala + UDP  (cytosol)
   Genes: WP_020592597.1

74. Fatty-acid-CoA ligase (decanoate transport via vectoral Co-A coupling)
   ATP [cytosol] + Coenzyme A [cytosol] + Decanoate (n-C10:0) [periplasm] + H+ [periplasm] => AMP [cytosol] + Decanoyl-CoA (n-C10:0CoA) [cytosol] + H+ [cytosol] + Diphosphate [cytosol]
   Genes: WP_020593912.1 or WP_020593936.1

75. Fatty-acid-CoA thioesterase (decanoate), EC 3.1.2.2
   Decanoyl-CoA (n-C10:0CoA) + H2O => Coenzyme A + Decanoate (n-C10:0) + H+  (cytosol)

76. Fatty-acid-CoA ligase (dodecanoate transport via vectoral Co-A coupling)
   ATP [cytosol] + Coenzyme A [cytosol] + Dodecanoate (n-C12:0) [periplasm] + H+ [periplasm] => AMP [cytosol] + Dodecanoyl-CoA (n-C12:0CoA) [cytosol] + H+ [cytosol] + Diphosphate [cytosol]
   Genes: WP_020593912.1 or WP_020593936.1

77. Fatty-acid-CoA ligase (tetradecanoate transport via vectoral Co-A coupling)
   ATP [cytosol] + Coenzyme A [cytosol] + H+ [periplasm] + Tetradecanoate (n-C14:0) [periplasm] => AMP [cytosol] + H+ [cytosol] + Diphosphate [cytosol] + Tetradecanoyl-CoA (n-C14:0CoA) [cytosol]
   Genes: WP_020593912.1 or WP_020593936.1

78. Fatty-acid-CoA thioesterase (tetradecanoate), EC 3.1.2.2
   H2O + Tetradecanoyl-CoA (n-C14:0CoA) => Coenzyme A + H+ + Tetradecanoate (n-C14:0)  (cytosol)

79. Fatty-acid-CoA ligase (tetradecenoate transport via vectoral Co-A coupling)
   ATP [cytosol] + Coenzyme A [cytosol] + H+ [periplasm] + Tetradecenoate (n-C14:1) [periplasm] => AMP [cytosol] + H+ [cytosol] + Diphosphate [cytosol] + Tetradecenoyl-CoA (n-C14:1CoA) [cytosol]
   Genes: WP_020593936.1

80. Fatty-acid-CoA thioesterase (tetradecenoate)
   H2O + Tetradecenoyl-CoA (n-C14:1CoA) => Coenzyme A + H+ + Tetradecenoate (n-C14:1)  (cytosol)

81. Fatty-acid-CoA ligase (hexadecanoate transport via vectoral Co-A coupling)
   ATP [cytosol] + Coenzyme A [cytosol] + H+ [periplasm] + Hexadecanoate (n-C16:0) [periplasm] => AMP [cytosol] + H+ [cytosol] + Palmitoyl-CoA (n-C16:0CoA) [cytosol] + Diphosphate [cytosol]
   Genes: WP_020593912.1 or WP_020593936.1

82. Fatty-acid-CoA thioesterase (hexadecanoate), EC 3.1.2.22
   H2O + Palmitoyl-CoA (n-C16:0CoA) => Coenzyme A + H+ + Hexadecanoate (n-C16:0)  (cytosol)

83. Fatty-acid-CoA ligase (hexadecenoate transport via vectoral Co-A coupling)
   ATP [cytosol] + Coenzyme A [cytosol] + H+ [periplasm] + Hexadecenoate (n-C16:1) [periplasm] => AMP [cytosol] + H+ [cytosol] + Hexadecenoyl-CoA (n-C16:1CoA) [cytosol] + Diphosphate [cytosol]
   Genes: WP_020593936.1

84. Fatty-acid-CoA thioesterase (hexadecenoate)
   H2O + Hexadecenoyl-CoA (n-C16:1CoA) => Coenzyme A + H+ + Hexadecenoate (n-C16:1)  (cytosol)

85. Fatty-acid-CoA ligase (octadecanoate transport via vectoral Co-A coupling)
   ATP [cytosol] + Coenzyme A [cytosol] + H+ [periplasm] + Octadecanoate (n-C18:0) [periplasm] => AMP [cytosol] + H+ [cytosol] + Diphosphate [cytosol] + Stearoyl-CoA (n-C18:0CoA) [cytosol]
   Genes: WP_020593936.1

86. Fatty-acid-CoA ligase (octadecenoate transport via vectoral Co-A coupling)
   ATP [cytosol] + Coenzyme A [cytosol] + H+ [periplasm] + Octadecenoate (n-C18:1) [periplasm] => AMP [cytosol] + H+ [cytosol] + Octadecenoyl-CoA (n-C18:1CoA) [cytosol] + Diphosphate [cytosol]
   Genes: WP_020593936.1

87. Fatty-acid-CoA ligase (hexanoate transport via vectoral Co-A coupling)
   ATP [cytosol] + Coenzyme A [cytosol] + H+ [periplasm] + Hexanoate (n-C6:0) [periplasm] => AMP [cytosol] + H+ [cytosol] + Hexanoyl-CoA (n-C6:0CoA) [cytosol] + Diphosphate [cytosol]
   Genes: WP_020593912.1 or WP_020593936.1

88. Fatty-acid-CoA ligase (octanoate transport via vectoral Co-A coupling)
   ATP [cytosol] + Coenzyme A [cytosol] + H+ [periplasm] + Octanoate (n-C8:0) [periplasm] => AMP [cytosol] + H+ [cytosol] + Octanoyl-CoA (n-C8:0CoA) [cytosol] + Diphosphate [cytosol]
   Genes: WP_020593912.1 or WP_020593936.1

89. Fatty-acid-CoA thioesterase (octanoate)
   H2O + Octanoyl-CoA (n-C8:0CoA) => Coenzyme A + H+ + Octanoate (n-C8:0)  (cytosol)

90. Glucosamine-1-phosphate N-acetyltransferase, EC 2.3.1.157
   Acetyl-CoA + D-Glucosamine 1-phosphate => N-Acetyl-D-glucosamine 1-phosphate + Coenzyme A + H+  (cytosol)
   Genes: WP_020591933.1 or WP_020592907.1 or WP_033406395.1

91. UDP-N-acetylglucosamine diphosphorylase, EC 2.7.7.23
   N-Acetyl-D-glucosamine 1-phosphate + H+ + UTP => Diphosphate + UDP-N-acetyl-D-glucosamine  (cytosol)
   Genes: WP_020591933.1 or WP_020592907.1 or WP_033406395.1

92. UDP-N-acetylglucosamine 1-carboxyvinyltransferase, EC 2.5.1.7
   Phosphoenolpyruvate + UDP-N-acetyl-D-glucosamine => Phosphate + UDP-N-acetyl-3-O-(1-carboxyvinyl)-D-glucosamine  (cytosol)
   Genes: WP_026261409.1

93. UDP-N-acetylenolpyruvoylglucosamine reductase, EC 1.3.1.98
   H+ + Nicotinamide adenine dinucleotide phosphate - reduced + UDP-N-acetyl-3-O-(1-carboxyvinyl)-D-glucosamine => Nicotinamide adenine dinucleotide phosphate + UDP-N-acetylmuramate  (cytosol)
   Genes: WP_020592595.1

94. UDP-N-acetylmuramoyl-L-alanine synthetase, EC 6.3.2.8
   L-Alanine + ATP + UDP-N-acetylmuramate => ADP + H+ + Phosphate + UDP-N-acetylmuramoyl-L-alanine  (cytosol)
   Genes: WP_020592596.1

95. UDP-N-acetylmuramoyl-L-alanyl-D-glutamate synthetase, EC 6.3.2.9
   ATP + D-Glutamate + UDP-N-acetylmuramoyl-L-alanine => ADP + H+ + Phosphate + UDP-N-acetylmuramoyl-L-alanyl-D-glutamate  (cytosol)
   Genes: WP_020592599.1

96. UDP-N-acetylmuramoyl-L-alanyl-D-glutamyl-meso-2,6-diaminopimelate synthetase, EC 6.3.2.13
   Meso-2,6-Diaminoheptanedioate + ATP + UDP-N-acetylmuramoyl-L-alanyl-D-glutamate => ADP + H+ + Phosphate + UDP-N-acetylmuramoyl-L-alanyl-D-gamma-glutamyl-meso-2,6-diaminopimelate  (cytosol)
   Genes: WP_020592602.1

97. Alpha-D-glucose cytidylyltransferase, EC 2.7.7.33
   CTP + D-Glucose 1-phosphate + H+ <=> Diphosphate + CDP-glucose  (cytosol)
   Genes: WP_020592687.1

98. CDP glucose 4 6 dehydratase, EC 4.2.1.45
   CDP-glucose => H2O + CDP-4-dehydro-6-deoxy-D-glucose  (cytosol)

99. CDP 4 dehydro 6 deoxyglucose reductase
   H+ + Nicotinamide adenine dinucleotide - reduced + CDP-4-dehydro-6-deoxy-D-glucose => H2O + Nicotinamide adenine dinucleotide + CDP-4-dehydro-3-6-dideoxy-D-glucose  (cytosol)

100. CDP abequose synthase
   H+ + Nicotinamide adenine dinucleotide - reduced + CDP-4-dehydro-3-6-dideoxy-D-glucose => Nicotinamide adenine dinucleotide + CDP-abequose  (cytosol)

101. Abequosyl transferase
   CDP-abequose + Undecaprenyl diphosphate galactose-rhamnose-mannose => CDP + H+ + Undecaprenyl diphosphate galactose-rhamnose-mannose-abequose  (cytosol)

102. O-antigen Acetyl-Transferase
   Acetyl-CoA + Undecaprenyl diphosphate galactose-rhamnose-mannose-abequose => Coenzyme A + Undecaprenyl diphosphate galactose-rhamnose-mannose-abequose-acetyl  (cytosol)

103. Glucose-1-phosphate thymidylyltransferase, EC 2.7.7.24
   DTTP + D-Glucose 1-phosphate + H+ => DTDPglucose + Diphosphate  (cytosol)
   Genes: WP_020592204.1 or WP_020592687.1

104. DTDPglucose 4,6-dehydratase, EC 4.2.1.46
   DTDPglucose => DTDP-4-dehydro-6-deoxy-D-glucose + H2O  (cytosol)
   Genes: WP_020590904.1 or WP_020592362.1 or WP_020592688.1 or WP_020592902.1

105. DTDP-4-dehydrorhamnose 3,5-epimerase, EC 5.1.3.13
   DTDP-4-dehydro-6-deoxy-D-glucose => DTDP-4-dehydro-6-deoxy-L-mannose  (cytosol)
   Genes: WP_020592690.1

106. UTP-glucose-1-phosphate uridylyltransferase (irreversible), EC 2.7.7.9
   D-Glucose 1-phosphate + H+ + UTP => Diphosphate + UDPglucose  (cytosol)
   Genes: WP_020592703.1

107. UDPglucose 6-dehydrogenase, EC 1.1.1.22
   H2O + 2 Nicotinamide adenine dinucleotide + UDPglucose => 3 H+ + 2 Nicotinamide adenine dinucleotide - reduced + UDP-D-glucuronate  (cytosol)
   Genes: WP_020592367.1 or WP_020592704.1

108. Glutamine-fructose-6-phosphate transaminase, EC 2.6.1.16
   D-Fructose 6-phosphate + L-Glutamine => D-Glucosamine 6-phosphate + L-Glutamate  (cytosol)
   Genes: WP_020591934.1 or WP_020593773.1

109. Phosphoglucosamine mutase, EC 5.4.2.10
   D-Glucosamine 1-phosphate <=> D-Glucosamine 6-phosphate  (cytosol)
   Genes: WP_026261763.1

110. Glutamate racemase, EC 5.1.1.3
   D-Glutamate <=> L-Glutamate  (cytosol)
   Genes: WP_020592805.1

111. Myo-inositol 1-phosphatase, EC 3.1.3.25
   H2O + 1D-myo-Inositol 1-phosphate => Myo-Inositol + Phosphate  (cytosol)
   Genes: WP_020590863.1 or WP_020593396.1 or WP_020593751.1 or WP_020594417.1

112. Undecaprenyl-diphosphatase
   H2O + Undecaprenyl diphosphate => H+ + Phosphate + Undecaprenyl phosphate  (cytosol)

113. Undecaprenol-phosphate galactosephosphotransferase
   2 H+ + Undecaprenyl phosphate + UDPgalactose => UMP + Undecaprenyl diphosphate galactose  (cytosol)

114. Rhamnosyl transferase
   DTDP-L-rhamnose + Undecaprenyl diphosphate galactose => DTDP + H+ + Undecaprenyl diphosphate galactose-rhamnose  (cytosol)

115. Mannosyl transferase
   GDP-D-mannose + Undecaprenyl diphosphate galactose-rhamnose => GDP + H+ + Undecaprenyl diphosphate galactose-rhamnose-mannose  (cytosol)

116. Undecaprenyl phosphate 4-amino-4-deoxy L-arabinose synthase
   Undecaprenyl phosphate + Uridine 5''-diphospho-{beta}-4-deoxy-4-amino-L-arabinose => Undecaprenyl phosphate-4-amino-4-deoxy-L-arabinose + UDP  (cytosol)

117. GDP-mannose phyrophosphatase, EC 3.6.1.21
   GDP-D-mannose + H2O => GMP + 2 H+ + D-Mannose 1-phosphate  (cytosol)

118. Mannose-1-phosphate guanylyltransferase (GDP), EC 2.7.7.22
   GDP + H+ + D-Mannose 1-phosphate => GDP-D-mannose + Phosphate  (cytosol)
   Genes: WP_026261458.1 or WP_033406395.1